Organism: Kangiella sediminilitoris. Proteins placed by automatic annotation (unreviewed entries).

Sub-pathway: 2-amino-4-hydroxy-6-hydroxymethyl-7,8-dihydropteridine diphosphate from 7,8-dihydroneopterin triphosphate
Step 3 of 4: dihydroneopterin aldolase (EC 4.1.2.25); 7,8-dihydroneopterin epimerase (EC 5.1.99.8). Genes: KS2013_425 (A0A1B3B8L9)
  7,8-dihydroneopterin = 6-hydroxymethyl-7,8-dihydropterin + glycolaldehyde [RHEA:10540]
  7,8-dihydroneopterin = 7,8-dihydromonapterin [RHEA:45328]

Sub-pathway: 7,8-dihydrofolate from 2-amino-4-hydroxy-6-hydroxymethyl-7,8-dihydropteridine diphosphate and 4-aminobenzoate
Step 1 of 2: dihydropteroate synthase (EC 2.5.1.15). Genes: KS2013_249 (A0A1B3B855)
  (7,8-dihydropterin-6-yl)methyl diphosphate + 4-aminobenzoate = 7,8-dihydropteroate + diphosphate [RHEA:19949]
Step 2 of 2: tetrahydrofolate synthase (EC 6.3.2.17); dihydrofolate synthase (EC 6.3.2.12). Genes: KS2013_1009 (A0A1B3BA84)
  (6S)-5,6,7,8-tetrahydrofolyl-(gamma-L-Glu)(n) + L-glutamate + ATP = (6S)-5,6,7,8-tetrahydrofolyl-(gamma-L-Glu)(n+1) + ADP + phosphate + H(+) [RHEA:10580]
  7,8-dihydropteroate + L-glutamate + ATP = 7,8-dihydrofolate + ADP + phosphate + H(+) [RHEA:23584]
  (6R)-5,10-methylenetetrahydrofolyl-(gamma-L-Glu)(n) + L-glutamate + ATP = (6R)-5,10-methylenetetrahydrofolyl-(gamma-L-Glu)(n+1) + ADP + phosphate + H(+) [RHEA:51912]
  10-formyltetrahydrofolyl-(gamma-L-Glu)(n) + L-glutamate + ATP = 10-formyltetrahydrofolyl-(gamma-L-Glu)(n+1) + ADP + phosphate + H(+) [RHEA:51904]

Not placed at a step:
Other members. Genes: KS2013_426 (A0A1B3B8Q1), KS2013_2055 (A0A1B3BD91)

Pathway: tetrahydrofolate biosynthesis (cofactor biosynthesis) in Kangiella sediminilitoris.
